Organism: Actinobacillus lignieresii. Proteins placed by automatic annotation (unreviewed entries).

Sub-pathway: D-glycero-alpha-D-manno-heptose 7-phosphate and D-glycero-beta-D-manno-heptose 7-phosphate from sedoheptulose 7-phosphate
Step 1 of 1: D-sedoheptulose-7-phosphate isomerase (EC 5.3.1.28). Genes: gmhA (NCTC4191_00518, A0A380TUD9)
  2 D-sedoheptulose 7-phosphate = D-glycero-alpha-D-manno-heptose 7-phosphate + D-glycero-beta-D-manno-heptose 7-phosphate [RHEA:27489]

Pathway: D-glycero-D-manno-heptose 7-phosphate biosynthesis (carbohydrate biosynthesis) in Actinobacillus lignieresii.
